# Homologous recombination - Burkholderia pseudomallei 1710b
KEGG pathway bpm03440
Organism: Burkholderia pseudomallei 1710b (Prokaryotes > Bacteria > Betaproteobacteria > Burkholderia)
Genes are placed on KEGG's reference pathway by orthology. The organism may not use every step.
Class: Genetic Information Processing > Replication and repair

Homologous recombination (HR) is essential for the accurate repair of DNA double-strand breaks (DSBs), potentially lethal lesions. HR takes place in the late S-G2 phase of the cell cycle and involves the generation of a single-stranded region of DNA, followed by strand invasion, formation of a Holliday junction, DNA synthesis using the intact strand as a template, branch migration and resolution. It is investigated that RecA/Rad51 family proteins play a central role. The breast cancer susceptibility protein Brca2 and the RecQ helicase BLM (Bloom syndrome mutated) are tumor suppressors that maintain genome integrity, at least in part, through HR.

Genes
recJ (BURPS1710b_2721): single-stranded-DNA-specific exonuclease RecJ [K07462; EC 3.1.-.-]
ssb (BURPS1710b_0781): single-strand binding protein [K03111]
recO (BURPS1710b_2893): DNA repair protein RecO [K03584]
recR (BURPS1710b_2371): recombination protein RecR [K06187]
recA (BURPS1710b_0971): recA protein [K03553]
polA (BURPS1710b_A0851): DNA polymerase I [K02335; EC 2.7.7.7]
ruvA (BURPS1710b_3406): Holliday junction DNA helicase RuvA [K03550]
ruvB (BURPS1710b_3407): Holliday junction DNA helicase RuvB [K03551; EC 5.6.2.4]
ruvC (BURPS1710b_3405): crossover junction endodeoxyribonuclease [K01159; EC 3.1.21.10]
recG (BURPS1710b_3368): ATP-dependent DNA helicase RecG [K03655; EC 5.6.2.4]
recB (BURPS1710b_1520): exodeoxyribonuclease V, beta subunit [K03582; EC 3.1.11.5]
recD (BURPS1710b_1521): exodeoxyribonuclease V, alpha subunit [K03581; EC 3.1.11.5]
dnaE (BURPS1710b_1355): DNA polymerase III, alpha subunit, form 1 [K02337; EC 2.7.7.7]
dnaN (BURPS1710b_0300): DNA polymerase III, beta subunit [K02338; EC 2.7.7.7]
dnaX (BURPS1710b_2373): DNA polymerase III subunit gamma [K02343; EC 2.7.7.7]
holA (BURPS1710b_3449): DNA polymerase III, delta subunit [K02340; EC 2.7.7.7]
holB (BURPS1710b_2442): DNA polymerase III, delta prime subunit [K02341; EC 2.7.7.7]
dnaQ (BURPS1710b_1599): DNA polymerase III, epsilon subunit [K02342; EC 2.7.7.7]
cho (BURPS1710b_3040): possible DNA polymerase/helicase [K02342; EC 2.7.7.7]
holC (BURPS1710b_1177): DNA polymerase III, chi subunit [K02339; EC 2.7.7.7]
priA (BURPS1710b_0169): primosomal protein n` [K04066; EC 5.6.2.4]
priB (BURPS1710b_2415): primosomal replication protein n [K02686]
